Vegetative structure development

Organism: Quercus suber
Source: Plant Reactome R-QSU-9031670; GO: developmental vegetative growth (GO:0080186)

Inferred computationally, by protein orthology, from the curated rice pathway; names of forms and residue numbers follow that pathway's proteins.

Parent pathway: Growth and developmental processes
Sub-pathways:
- Root structure development

Participating genes (sub-pathways included) (44): LOC112002222, LOC112007559, gene-CFP56_05017, gene-CFP56_05989, gene-CFP56_05996, gene-CFP56_07228, gene-CFP56_07230, gene-CFP56_07277, gene-CFP56_08217, gene-CFP56_08234, gene-CFP56_14733, gene-CFP56_15042, gene-CFP56_15045, gene-CFP56_16140, gene-CFP56_16423, gene-CFP56_17073, gene-CFP56_17918, gene-CFP56_17924, gene-CFP56_22617, gene-CFP56_22655, gene-CFP56_25575, gene-CFP56_27144, gene-CFP56_28147, gene-CFP56_28219, gene-CFP56_32534, gene-CFP56_33001, gene-CFP56_35498, gene-CFP56_35991, gene-CFP56_41751, gene-CFP56_42706, gene-CFP56_42765, gene-CFP56_42767, gene-CFP56_44984, gene-CFP56_45103, gene-CFP56_48343, gene-CFP56_49870, gene-CFP56_50584, gene-CFP56_51364, gene-CFP56_56398, gene-CFP56_58322, gene-CFP56_59734, gene-CFP56_59860, gene-CFP56_60814, gene-CFP56_66289